A KEGG organism pathway
Organism: Phreatobacter stygius (Prokaryotes > Bacteria > Alphaproteobacteria > Phreatobacter)
Genes are placed on KEGG's reference pathway by orthology. The organism may not use every step.

[Genes]
flgA (E8M01_01310): flagellar basal body P-ring formation protein FlgA [K02386]
flgB (E8M01_01245): flagellar basal-body rod protein FlgB [K02387]
flgC (E8M01_01240): flagellar basal-body rod protein FlgC [K02388]
E8M01_01460: flagellar hook protein FlgE [K02390]
flgF (E8M01_01300): flagellar basal-body rod protein FlgF [K02391]
flgG (E8M01_01305): flagellar basal-body rod protein FlgG [K02392]
E8M01_01395: flagellar basal body P-ring protein FlgI [K02394]
flgK (E8M01_01455): flagellar hook-associated protein 1 [K02396]
flhA (E8M01_05905): flagellar biosynthesis protein FlhA [K02400]
flhB (E8M01_01220): flagellar biosynthesis protein FlhB [K02401]
fliE (E8M01_01235): flagellar hook-basal body complex protein FliE [K02408]
fliF (E8M01_05895): flagellar M-ring protein FliF [K02409]
fliG (E8M01_05890): flagellar motor switch protein FliG [K02410]
fliH (E8M01_05885): flagellar assembly protein FliH [K02411]
fliI (E8M01_04130): flagellar protein export ATPase FliI [K02412; EC 7.4.2.8]
fliJ (E8M01_04125): flagellar protein FliJ [K02413]
fliL (E8M01_01295): flagellar protein FliL [K02415]
fliM (E8M01_01290): flagellar motor switch protein FliM [K02416]
fliN (E8M01_05880): flagellar motor switch protein FliN [K02417]
fliN (E8M01_30075): flagellar motor switch protein FliN [K02417]
E8M01_01250: hypothetical protein [K02418]
fliP (E8M01_01255): flagellar biosynthesis protein FliP [K02419]
fliQ (E8M01_01230): flagellar biosynthesis protein FliQ [K02420]
fliR (E8M01_01225): flagellar biosynthesis protein FliR [K02421]
E8M01_33715: flagellar motor protein PomA [K02556]
E8M01_17215: peptidoglycan -binding protein [K02557]
E8M01_33720: hypothetical protein [K02557]
rpoD (E8M01_03675): RNA polymerase primary sigma factor [K03086]
rpoN (E8M01_12870): RNA polymerase sigma-54 factor [K03092]

The pathway described above: Flagellar assembly - Phreatobacter stygius
KEGG pathway pstg02040
Class: Cellular Processes > Cell motility
